Molybdopterin biosynthesis in Comamonas thiooxydans

Class: Cofactor biosynthesis. Proteins placed by automatic annotation (unreviewed entries).

Member: molybdopterin synthase (EC 2.8.1.12). Genes: P608_01145 (A0A096FGJ8)
  2 [molybdopterin-synthase sulfur-carrier protein]-C-terminal-Gly-aminoethanethioate + cyclic pyranopterin phosphate + H2O = molybdopterin + 2 [molybdopterin-synthase sulfur-carrier protein]-C-terminal Gly-Gly + 2 H(+) [RHEA:26333]
Member: molybdopterin adenylyltransferase (EC 2.7.7.75). Genes: mogA (P608_20080, A0A0E3BPL0)
  molybdopterin + ATP + H(+) = adenylyl-molybdopterin + diphosphate [RHEA:31331]
Member: molybdopterin molybdotransferase (EC 2.10.1.1). Genes: P608_13915 (A0A0E3BWL5), P608_01095 (A0A0E3C7J5)
  adenylyl-molybdopterin + molybdate = Mo-molybdopterin + AMP + H(+) [RHEA:35047]
Member: GTP 3',8-cyclase (EC 4.1.99.22). Genes: moaA (P608_13925, A0A0E3BSZ6)
  GTP + AH2 + S-adenosyl-L-methionine = (8S)-3',8-cyclo-7,8-dihydroguanosine 5'-triphosphate + 5'-deoxyadenosine + L-methionine + A + H(+) [RHEA:49576]
Member: cyclic pyranopterin monophosphate synthase (EC 4.6.1.17). Genes: moaC (P608_26575, A0A0E3BMM4)
  (8S)-3',8-cyclo-7,8-dihydroguanosine 5'-triphosphate = cyclic pyranopterin phosphate + diphosphate [RHEA:49580]
Other members. Genes: P608_01100 (A0A096D608)
